Nicotinate and nicotinamide metabolism - Pseudoblastomonas flavescens
KEGG pathway aflv00760
Organism: Pseudoblastomonas flavescens (Prokaryotes > Bacteria > Alphaproteobacteria > Pseudoblastomonas)
The steps and any description are KEGG's general ones. This genome's genes are matched to them by orthology.
Class: Metabolism > Metabolism of cofactors and vitamins

NAD biosynthesis, aspartate => quinolinate => NAD (module M00115, complete in this genome)
1) L-Aspartate => Iminoaspartate. L-Aspartate + Oxygen <=> Iminoaspartate + Hydrogen peroxide (R00481, EC 1.4.3.16). Catalysed by L-aspartate oxidase: nadB (QQW98_03605).
2) Iminoaspartate => Quinolinate. Quinolinate + 2 H2O + Orthophosphate <=> Iminoaspartate + Glycerone phosphate (R04292, EC 2.5.1.72). Catalysed by quinolinate synthase: nadA (QQW98_07785).
3) Quinolinate => Nicotinate D-ribonucleotide. Nicotinate D-ribonucleotide + Diphosphate + CO2 <=> Quinolinate + 5-Phospho-alpha-D-ribose 1-diphosphate (R03348, EC 2.4.2.19). Catalysed by nicotinate-nucleotide pyrophosphorylase (carboxylating): nadC (QQW98_05415).
4) Nicotinate D-ribonucleotide <=> Deamino-NAD+. ATP + Nicotinate D-ribonucleotide <=> Diphosphate + Deamino-NAD+ (R03005, EC 2.7.7.18). Catalysed by nicotinate-nucleotide adenylyltransferase: QQW98_04855.
5) Deamino-NAD+ => NAD+. ATP + Deamino-NAD+ + Ammonia <=> AMP + Diphosphate + NAD+ (R00189, EC 6.3.1.5). Catalysed by NAD+ synthase: QQW98_06195.

Further reactions
  Succinate semialdehyde => Succinate. Succinate semialdehyde + NAD+ + H2O <=> Succinate + NADH + H+ (R00713, EC 1.2.1.16). Catalysed by succinate-semialdehyde dehydrogenase / glutarate-semialdehyde dehydrogenase: QQW98_00295, QQW98_01375, QQW98_13800.
  Succinate semialdehyde => Succinate. Succinate semialdehyde + NADP+ + H2O <=> Succinate + NADPH + H+ (R00714, EC 1.2.1.16, 1.2.1.79). Catalysed by succinate-semialdehyde dehydrogenase / glutarate-semialdehyde dehydrogenase: QQW98_00295, QQW98_01375, QQW98_13800.
  Nicotinate D-ribonucleotide => Nicotinate D-ribonucleoside. Nicotinate D-ribonucleotide + H2O <=> Nicotinate D-ribonucleoside + Orthophosphate (R03346, EC 3.1.3.5). Catalysed by 5'/3'-nucleotidase: surE (QQW98_07905).
  Deamino-NAD+ => Nicotinate D-ribonucleotide. Deamino-NAD+ + H2O <=> AMP + Nicotinate D-ribonucleotide (R03004, EC 3.6.1.22, 3.6.1.9). Catalysed by NAD+ diphosphatase: nudC (QQW98_00735); nucleoside triphosphate diphosphatase: mazG (QQW98_11320).
  NAD+ => Nicotinamide D-ribonucleotide. NAD+ + H2O <=> AMP + Nicotinamide D-ribonucleotide (R00103, EC 3.6.1.22, 3.6.1.9). Catalysed by NAD+ diphosphatase: nudC; nucleoside triphosphate diphosphatase: mazG.
  Nicotinamide D-ribonucleotide <=> NAD+. ATP + Nicotinamide D-ribonucleotide <=> Diphosphate + NAD+ (R00137, EC 2.7.7.18). Catalysed by nicotinate-nucleotide adenylyltransferase: QQW98_04855.
  NAD+ => NADP+. ATP + NAD+ <=> ADP + NADP+ (R00104, EC 2.7.1.23). Catalysed by NAD+ kinase: QQW98_12895.
  NAD+ => Nicotinamide. NAD+ + Histone N6-acetyl-L-lysine + H2O <=> Nicotinamide + Histone-L-lysine + O-Acetyl-ADP-ribose + H+ (R10633, EC 2.3.1.286). Catalysed by NAD-dependent protein deacetylase/lipoamidase: QQW98_07135.
  NAD+ => Nicotinamide. NAD+ + Protein N6-acetyl-L-lysine + H2O <=> Nicotinamide + Protein lysine + O-Acetyl-ADP-ribose + H+ (R10634, EC 2.3.1.286). Catalysed by NAD-dependent protein deacetylase/lipoamidase: QQW98_07135.
  NAD+ <=> NADP+. NADPH + NAD+ + H+ <=> NADP+ + NADH + H+ (R13176, EC 7.1.1.1). Catalysed by proton-translocating NAD(P)+ transhydrogenase subunit alpha: QQW98_00465, QQW98_00475; proton-translocating NAD(P)+ transhydrogenase subunit beta: QQW98_00460.
  Nicotinamide D-ribonucleotide => Nicotinate D-ribonucleotide. Nicotinamide D-ribonucleotide + H2O <=> Nicotinate D-ribonucleotide + Ammonia (R02322, EC 3.5.1.42). Catalysed by nicotinamide-nucleotide amidase: QQW98_11270.
  Nicotinamide D-ribonucleotide => Nicotinamide-beta-riboside. Nicotinamide D-ribonucleotide + H2O <=> Nicotinamide-beta-riboside + Orthophosphate (R02323, EC 3.1.3.5). Catalysed by 5'/3'-nucleotidase: surE.

Modules complete in this genome
  NAD biosynthesis, aspartate => quinolinate => NAD (M00115)
